MapMan bin: External stimuli response > symbiont > lipid biosynthesis
Species: Davidia involucrata
Database: MapMan bin assignment (PLAZA 5.0)
Identifier: 26.10.3
Parent bin: External stimuli response > symbiont
Child terms with annotated genes: External stimuli response > symbiont > lipid biosynthesis > glycerol-3-phosphate acyl transferase (RAM2) (2)

External stimuli response > symbiont > lipid biosynthesis > glycerol-3-phosphate acyl transferase (RAM2) (2):
Dinv31153, Dinv34998
